# Photosynthesis > photophosphorylation > photosystem II > PS-II complex > component PsbR

Organism: Cucumis sativus L.
Source: MapMan bin assignment (PLAZA 5.0)

Genes assigned to this bin (1):
- CsaV3_4G007600

Identifier: 1.1.1.2.8
Parent bin: Photosynthesis > photophosphorylation > photosystem II > PS-II complex
